1-deoxy-D-xylulose 5-phosphate biosynthesis in Streptomyces resistomycificus

Class: Metabolic intermediate biosynthesis. Proteins placed by automatic annotation (unreviewed entries).

Sub-pathway: 1-deoxy-D-xylulose 5-phosphate from D-glyceraldehyde 3-phosphate and pyruvate
Step 1 of 1: 1-deoxy-D-xylulose-5-phosphate synthase (EC 2.2.1.7). Genes: dxs (ADK37_36930, A0A0L8KTV4), dxs (ADK37_34000, A0A0L8KXL9)
  D-glyceraldehyde 3-phosphate + pyruvate + H(+) = 1-deoxy-D-xylulose 5-phosphate + CO2 [RHEA:12605]
